# Protein homeostasis > ubiquitin-proteasome system > ubiquitin-fold protein conjugation > ubiquitin conjugation (ubiquitylation) > ubiquitin-ligase E3 activities > RING-domain E3 ligase activities > RING-H2-class ligase activities > CTL-subclass ligase

Organism: Solanum lycopersicum
Source: MapMan bin assignment (PLAZA 5.0)

Genes assigned to this bin (18):
LOC101255658 LOC101255868 LOC101244847 LOC101251216 Solyc01g107930.3 LOC101249818 LOC101251666 Solyc05g008840.2 LOC101252535 Solyc12g010500.3 LOC101262398 LOC101255962 LOC101266907 LOC101260877 LOC101263062 LOC101266656 LOC101263764 Solyc07g062720.3

Identifier: 19.2.2.1.4.3.3.3
Parent bin: Protein homeostasis > ubiquitin-proteasome system > ubiquitin-fold protein conjugation > ubiquitin conjugation (ubiquitylation) > ubiquitin-ligase E3 activities > RING-domain E3 ligase activities > RING-H2-class ligase activities
